A KEGG organism pathway
Organism: Coxiella burnetii RSA 331 (Prokaryotes > Bacteria > other Gammaproteobacteria > Coxiella)
Derived from the reference map by orthology, which does not show that the pathway is active here.

Genes
* COXBURSA331_A2134: Ku protein [K10979]
* ligD (COXBURSA331_A2135): DNA ligase D [K01971; EC 6.5.1.1]

Name of this pathway: Non-homologous end-joining - Coxiella burnetii RSA 331
KEGG pathway cbs03450
Class: Genetic Information Processing > Replication and repair

Nonhomologous end joining (NHEJ) eliminates DNA double-strand breaks (DSBs) by direct ligation. NHEJ involves binding of the KU heterodimer to double-stranded DNA ends, recruitment of DNA-PKcs (MRX complex in yeast), processing of ends, and recruitment of the DNA ligase IV (LIG4)-XRCC4 complex, which brings about ligation. A recent study shows that bacteria accomplish NHEJ using just two proteins (Ku and DNA ligase), whereas eukaryotes require many factors. NHEJ repairs DSBs at all stages of the cell cycle, bringing about the ligation of two DNA DSBs without the need for sequence homology, and so is error-prone.
